One subsystem of KBase model GCF_000328685.1, a genome-scale metabolic model of Natronococcus occultus SP4: 15 reactions and 13 genes.
The model file names no subsystems; reactions are grouped by the subsystem or pathway that their identifiers have in BiGG, VMH, KEGG or MetaCyc, so a group may be only a fragment of its pathway.

reaction | equation | compartment | EC | gene rule | PMID
L-Tyrosine:2-oxoglutarate aminotransferase | 2-Oxoglutarate + L-Tyrosine ⇌ L-Glutamate + p-hydroxyphenylpyruvate | cytosol | 2.6.1.1, 2.6.1.5, 2.6.1.57 | (NATOC_RS07750 and NATOC_RS09650 and NATOC_RS20165 and NATOC_RS17485 and NATOC_RS12320 and NATOC_RS04790) or hisC | -
rxn04674 | S-Adenosyl-L-methionine + Demethylphylloquinone → S-Adenosyl-homocysteine + H+ + Vitamin K1 | cytosol | 2.1.1.163 | NATOC_RS07905 | -
Chorismate hydroxymutase | Chorismate ⇌ Isochorismate | cytosol | 5.4.4.2, 5.4.99.6 | NATOC_RS08020 or NATOC_RS08020 | -
2-succinyl-5-enolpyruvyl-6-hydroxy-3-cyclohexene-1-carboxylate synthase | 2-Oxoglutarate + H+ + Isochorismate → CO2 + 2-Succinyl-5-enolpyruvyl-6-hydroxy-3-cyclohexene-1-carboxylate | cytosol | 2.2.1.9 | menD | -
2-succinyl-6-hydroxy-2,4-cyclohexadiene-1-carboxylate synthase | 2-Succinyl-5-enolpyruvyl-6-hydroxy-3-cyclohexene-1-carboxylate → Pyruvate + SHCHC | cytosol | 4.2.99.20 | - | -
(1R,6R)-6-hydroxy-2-succinylcyclohexa-2,4-diene-1-carboxylate hydrolyase (2-succinylbenzoate-forming) | SHCHC → H2O + Succinylbenzoate | cytosol | 4.2.1.113 | NATOC_RS07965 | -
O-Succinylbenzoate:CoA ligase (AMP-forming) | ATP + CoA + Succinylbenzoate → PPi + AMP + H+ + Succinylbenzoyl-CoA | cytosol | 6.2.1.26 | NATOC_RS07960 | -
O-Succinylbenzoyl-CoA 1,4-dihydroxy-2-naphthoate-lyase | Succinylbenzoyl-CoA → CoA + 1-4-Dihydroxy-2-naphthoate | cytosol | 4.1.3.36 | NATOC_RS07990 | -
4-(2-carboxyphenyl)-4-oxobutanoyl-CoA dehydratase (cyclizing) | H+ + Succinylbenzoyl-CoA → H2O + 1,4-Dihydroxy-2-naphthoyl-CoA | cytosol | 4.1.3.36 | NATOC_RS07990 | -
all-trans-octaprenyl-diphosphate:4-hydroxybenzoate 3-octaprenyltransferase | 4-Hydroxybenzoate + Farnesylfarnesylgeraniol → PPi + H+ + 3-Octaprenyl-4-hydroxybenzoate | cytosol | 2.5.1.-, 2.5.1.39 | - | -
3-octaprenyl-4-hydroxybenzoate carboxy-lyase | H+ + 3-Octaprenyl-4-hydroxybenzoate → CO2 + 2-Octaprenylphenol | cytosol | 4.1.1.- | - | -
rxn03397_c0 | S-Adenosyl-L-methionine + 2-Octaprenyl-6-methoxy-1,4-benzoquinone → S-Adenosyl-homocysteine + H+ + 2-Octaprenyl-3-methyl-6-methoxy-1,4-benzoquinone | cytosol | 2.1.1.201 | - | -
2-Octaprenyl-3-methyl-6-methoxy-1,4-benzoquinone ,NADPH2:oxygen oxidoreductase | NADPH + O2 + H+ + 2-Octaprenyl-3-methyl-6-methoxy-1,4-benzoquinone → H2O + NADP + 2-Octaprenyl-3-methyl-5-hydroxy-6-methoxy-1,4-benzoquinone | cytosol | 1.14.13.- | - | -
3-demethylubiquinone-9 3-o-methyltransferase | S-Adenosyl-L-methionine + 2-Octaprenyl-3-methyl-5-hydroxy-6-methoxy-1,4-benzoquinone → S-Adenosyl-homocysteine + H+ + Ubiquinone-8 | cytosol | 2.1.1.64 | - | -
S-adenosyl-L-methionine:3-(all-trans-octaprenyl)benzene-1,2-diol 2-O-methyltransferase | S-Adenosyl-L-methionine + 2-Octaprenyl-6-hydroxyphenol → S-Adenosyl-homocysteine + H+ + 2-Octaprenyl-6-methoxyphenol | cytosol | 2.1.1.222 | - | -

Genes: NATOC_RS07990, NATOC_RS07750, NATOC_RS09650, NATOC_RS20165, NATOC_RS17485, NATOC_RS12320, NATOC_RS04790, hisC, NATOC_RS07905, menD, NATOC_RS07960, NATOC_RS08020, NATOC_RS07965

Subsystem: Ubiquinone and other terpenoid-quinone biosynthesis